Organism: Brassica rapa
Source: MapMan bin assignment (PLAZA 5.0)

Genes assigned to this bin (2):
- BraA03t10326Z
- BraA10t44018Z

MapMan bin: Protein biosynthesis > ribosome biogenesis > rRNA biosynthesis > rRNA processing factor (RRP1)
Identifier: 17.1.1.5
Parent bin: Protein biosynthesis > ribosome biogenesis > rRNA biosynthesis
